Organism: Bacteroides muris (ex Afrizal et al. 2022). Proteins placed by automatic annotation (unreviewed entries).

Sub-pathway: (R)-pantoate from 3-methyl-2-oxobutanoate
Step 1 of 2: 3-methyl-2-oxobutanoate hydroxymethyltransferase (EC 2.1.2.11). Genes: panB (E5355_16555, A0A4S2AII8)
  (6R)-5,10-methylene-5,6,7,8-tetrahydrofolate + 3-methyl-2-oxobutanoate + H2O = 2-dehydropantoate + (6S)-5,6,7,8-tetrahydrofolate [RHEA:11824]
Step 2 of 2: 2-dehydropantoate 2-reductase (EC 1.1.1.169). Genes: E5355_00865 (A0A4S2B7N2)
  (R)-pantoate + NADP(+) = 2-dehydropantoate + NADPH + H(+) [RHEA:16233]

Sub-pathway: beta-alanine from L-aspartate
Step 1 of 1: aspartate 1-decarboxylase (EC 4.1.1.11). Genes: panD (E5355_12435, A0A4S2ART9)
  L-aspartate + H(+) = beta-alanine + CO2 [RHEA:19497]

Sub-pathway: (R)-pantothenate from (R)-pantoate and beta-alanine
Step 1 of 1: pantoate--beta-alanine ligase (AMP-forming) (EC 6.3.2.1). Genes: panC (E5355_12430, A0A4S2AQ38)
  (R)-pantoate + beta-alanine + ATP = (R)-pantothenate + AMP + diphosphate + H(+) [RHEA:10912]

Pathway: (R)-pantothenate biosynthesis (cofactor biosynthesis) in Bacteroides muris (ex Afrizal et al. 2022).
